7,8-dihydroneopterin triphosphate biosynthesis in Taibaiella chishuiensis

Class: Cofactor biosynthesis. Proteins placed by automatic annotation (unreviewed entries).

Sub-pathway: 7,8-dihydroneopterin triphosphate from GTP
Step 1 of 1: GTP cyclohydrolase I (EC 3.5.4.16). Genes: folE (B0I18_104278, A0A2P8D4P1)
  GTP + H2O = 7,8-dihydroneopterin 3'-triphosphate + formate + H(+) [RHEA:17473]
